Devosia sp. XK-2
================

Carbohydrate-active enzymes of this genome, by CAZy family (locus or protein name [GenBank protein]).
Taxonomy ID: 3126689
Lineage: cellular organisms; Bacteria; Pseudomonadati; Pseudomonadota; Alphaproteobacteria; Hyphomicrobiales; Devosiaceae; Devosia; unclassified Devosia
Glycoside Hydrolases (GH) in 44 proteins; GlycosylTransferases (GT) in 26 proteins; Polysaccharide Lyases (PL) in 1 proteins; Carbohydrate Esterases (CE) in 5 proteins; Carbohydrate-Binding Modules (CBM) in 6 proteins

GH1 (1): V8Z65_03130 [WWZ46376.1]
GH2 (2): V8Z65_05175 [WWZ46766.1]; V8Z65_02105 [WWZ46179.1]
GH3 (4): V8Z65_00910 [WWZ45963.1]; V8Z65_07395 [WWZ47177.1]; V8Z65_18250 [WWZ45704.1]; V8Z65_10735 [WWZ44289.1]
GH4 (2): V8Z65_12495 [WWZ44625.1]; V8Z65_04475 [WWZ46634.1]
GH5 (1): V8Z65_11705 [WWZ44471.1]
GH10 (1): V8Z65_00985 [WWZ45978.1]
GH13 (2): V8Z65_03080 [WWZ46366.1]; V8Z65_11285 [WWZ44392.1]
GH20 (1): V8Z65_01655 [WWZ46104.1]
GH23 (1): V8Z65_09765 [WWZ44103.1]
GH25 (1): V8Z65_17925 [WWZ45645.1]
GH26 (1): V8Z65_08180 [WWZ47322.1]
GH29 (1): V8Z65_04015 [WWZ46547.1]
GH32 (2): V8Z65_16650 [WWZ45404.1]; V8Z65_16655 [WWZ45405.1]
GH38 (2): V8Z65_04520 [WWZ46640.1]; V8Z65_07055 [WWZ47117.1]
GH39 (1): V8Z65_17035 [WWZ45478.1]
GH42 (1): V8Z65_09540 [WWZ44062.1]
GH43+CBM91 (1): V8Z65_17990 [WWZ45658.1]
GH51 (1): V8Z65_05510 [WWZ46829.1]
GH95 (1): V8Z65_14980 [WWZ45099.1]
GH103 (2): V8Z65_15645 [WWZ45221.1]; V8Z65_17895 [WWZ45639.1]
GH108 (1): V8Z65_05060 [WWZ46746.1]
GH114 (1): V8Z65_08545 [WWZ47394.1]
GH127 (1): V8Z65_04110 [WWZ46563.1]
GH151 (1): V8Z65_14995 [WWZ45102.1]
GH154 (1): V8Z65_02060 [WWZ47513.1]
GH159 (1): V8Z65_05480 [WWZ46823.1]
GHnc (4): V8Z65_05055 [WWZ46745.1]; V8Z65_13785 [WWZ44874.1]; V8Z65_09510 [WWZ44057.1]; V8Z65_11565 [WWZ44445.1]
GT1 (2): V8Z65_06895 [WWZ47089.1]; V8Z65_03290 [WWZ46407.1]
GT2 (6): V8Z65_08170 [WWZ47320.1]; V8Z65_01800 [WWZ46131.1]; V8Z65_08760 [WWZ47433.1]; V8Z65_03210 [WWZ46391.1]; V8Z65_00965 [WWZ45974.1]; V8Z65_18285 [WWZ45711.1]
GT4 (3): V8Z65_09815 [WWZ44113.1]; V8Z65_06790 [WWZ47069.1]; V8Z65_10725 [WWZ44287.1]
GT5 (1): V8Z65_11440 (GlgA) [WWZ47580.1]
GT8 (2): V8Z65_17830 [WWZ45626.1]; V8Z65_00210 [WWZ45831.1]
GT19 (1): V8Z65_07860 [WWZ47261.1]
GT20 (1): V8Z65_12870 [WWZ44696.1]
GT28 (1): V8Z65_11100 (MurG) [WWZ44360.1]
GT32 (1): V8Z65_00215 [WWZ45832.1]
GT35 (1): V8Z65_11455 [WWZ44423.1]
GT41 (1): V8Z65_15640 [WWZ45220.1]
GT51 (4): V8Z65_00050 [WWZ45803.1]; V8Z65_04940 [WWZ46723.1]; V8Z65_16175 [WWZ45317.1]; V8Z65_08615 [WWZ47406.1]
GT84+GH189+GH94 (1): V8Z65_05730 [WWZ46870.1]
GT119 (1): V8Z65_11105 [WWZ47574.1]
PL33 (1): V8Z65_02030 [WWZ46168.1]
CE4 (2): V8Z65_09650 [WWZ44082.1]; V8Z65_12810 (PuuE) [WWZ44685.1]
CE7 (1): V8Z65_13375 [WWZ44795.1]
CE9 (1): V8Z65_06195 (NagA) [WWZ46953.1]
CE11 (1): V8Z65_11065 (LpxC) [WWZ44353.1]
CBM48+GH13 (2): V8Z65_11430 (GlgX) [WWZ44419.1]; V8Z65_11450 (GlgB) [WWZ44422.1]
CBM50 (2): V8Z65_05345 [WWZ46797.1]; V8Z65_07330 [WWZ47165.1]
CBM67+GH78 (1): V8Z65_01210 [WWZ47648.1]